KDO(2)-lipid A biosynthesis in Pseudomonas agarici

Class: Glycolipid biosynthesis. Proteins placed by automatic annotation (unreviewed entries).

Sub-pathway: KDO(2)-lipid A from CMP-3-deoxy-D-manno-octulosonate and lipid IV(A)
Step 3 of 4: Kdo2-lipid IVA acyltransferase (EC 2.3.1.241). Genes: lpxL (AWM79_17970, A0A0X1T4R2)
  an alpha-Kdo-(2->4)-alpha-Kdo-(2->6)-lipid IVA + a fatty acyl-[ACP] = an alpha-Kdo-(2->4)-alpha-Kdo-(2->6)-(acyl)-lipid IVA + holo-[ACP] [RHEA:69396]

Not placed at a step:
Other members. Genes: acpP (AWM79_22785, A0A0X1T766)
